Bacillus mycoides PAMC 29434
============================

Carbohydrate-active enzymes of this genome, by CAZy family (locus or protein name [GenBank protein]).
Taxonomy ID: 1405
Lineage: cellular organisms; Bacteria; Bacillati; Bacillota; Bacilli; Caryophanales; Bacillaceae; Bacillus; Bacillus cereus group
Glycoside Hydrolases (GH) in 34 proteins; GlycosylTransferases (GT) in 58 proteins; Carbohydrate Esterases (CE) in 11 proteins; Auxiliary Activitys (AA) in 4 proteins; Carbohydrate-Binding Modules (CBM) in 25 proteins

GH1 (2): RVY74_27755 [WOA60517.1]; RVY74_17935 [WOA55921.1]
GH3 (1): RVY74_14505 [WOA55305.1]
GH4 (1): RVY74_25715 (CelF) [WOA57348.1]
GH13 (5): RVY74_03205 (TreC) [WOA58138.1]; RVY74_02130 [WOA57952.1]; RVY74_05850 [WOA58602.1]; RVY74_16595 (AmyS) [WOA55670.1]; RVY74_19230 [WOA56168.1]
GH13+CBM20 (1): RVY74_29720 [WOA60414.1]
GH18 (2): RVY74_17730 [WOA55883.1]; RVY74_17040 [WOA55753.1]
GH18+CBM2 (1): RVY74_02205 [WOA57966.1]
GH18+CBM5 (1): RVY74_31395 [WOA60839.1]
GH23 (6): RVY74_29595 [WOA60395.1]; RVY74_30815 [WOA60897.1]; RVY74_30170 [WOA60791.1]; RVY74_28130 [WOA60578.1]; RVY74_08440 [WOA59085.1]; RVY74_16230 [WOA55606.1]
GH25 (3): RVY74_11310 [WOA59600.1]; RVY74_20435 [WOA56394.1]; RVY74_17410 [WOA55824.1]
GH73 (1): RVY74_04520 [WOA58364.1]
GH113 (1): RVY74_15495 [WOA55487.1]
GH126 (1): RVY74_25785 [WOA57362.1]
GH170 (3): RVY74_04100 [WOA58284.1]; RVY74_04265 [WOA58316.1]; RVY74_04130 [WOA58290.1]
GHnc (1): RVY74_09740 [WOA59316.1]
GT1 (5): RVY74_26035 (PssE) (fragment) [WOA57412.1]; RVY74_13095 [WOA59921.1]; RVY74_10235 [WOA59411.1]; RVY74_26040 (PssD) (fragment) [WOA57413.1]; RVY74_13570 [WOA55134.1]
GT2 (12): RVY74_06140 [WOA58658.1]; RVY74_29215 [WOA60343.1]; RVY74_26810 [WOA57563.1]; RVY74_26825 [WOA57566.1]; RVY74_27985 [WOA60554.1]; RVY74_04460 [WOA58353.1]; RVY74_06120 [WOA58654.1]; RVY74_25860 [WOA57377.1]; RVY74_04465 [WOA58354.1]; RVY74_27990 [WOA60555.1]; RVY74_17565 [WOA55852.1]; RVY74_17600 [WOA55859.1]
GT2+GT2 (2): RVY74_02505 [WOA59969.1]; RVY74_02490 [WOA59968.1]
GT4 (14): RVY74_07765 (BshA) [WOA58964.1]; RVY74_26925 (PelG) (fragment) [WOA57585.1]; RVY74_26005 [WOA57406.1]; RVY74_26030 [WOA57411.1]; RVY74_26780 [WOA57557.1]; RVY74_26015 [WOA57408.1]; RVY74_23250 [WOA56924.1]; RVY74_17590 [WOA55857.1]; RVY74_17585 [WOA55856.1]; RVY74_17570 [WOA55853.1]; RVY74_17575 [WOA55854.1]; RVY74_17610 [WOA55861.1]; RVY74_17605 [WOA55860.1]; RVY74_17580 [WOA55855.1]
GT5 (1): RVY74_23825 (GlgA) [WOA60141.1]
GT26 (1): RVY74_26775 [WOA57556.1]
GT28 (4): RVY74_02525 [WOA58024.1]; RVY74_17865 [WOA55909.1]; RVY74_20795 [WOA56457.1]; RVY74_18705 (MurG) [WOA56069.1]
GT35 (1): RVY74_23820 (GlgP) [WOA57028.1]
GT51 (7): RVY74_02770 [WOA58054.1]; RVY74_07350 [WOA58887.1]; RVY74_05395 [WOA58521.1]; RVY74_27880 [WOA60538.1]; RVY74_26560 [WOA57513.1]; RVY74_11360 [WOA59610.1]; RVY74_07830 [WOA58976.1]
GT101 (1): RVY74_17560 [WOA55851.1]
GT119 (7): RVY74_27240 [WOA60434.1]; RVY74_06115 [WOA58653.1]; RVY74_05225 [WOA58491.1]; RVY74_27735 [WOA60603.1]; RVY74_18710 (SpovE) [WOA56070.1]; RVY74_18890 [WOA56102.1]; RVY74_19990 [WOA56314.1]
GT122 (1): RVY74_17595 [WOA55858.1]
GTnc (2): RVY74_26020 [WOA57409.1]; RVY74_27955 (PseG) [WOA60548.1]
CE4 (9): RVY74_00870 (PdaB) [WOA57760.1]; RVY74_02400 (PdaA) [WOA58001.1]; RVY74_09750 [WOA59318.1]; RVY74_09700 [WOA59310.1]; RVY74_09035 [WOA59187.1]; RVY74_17100 (PdaB) [WOA55763.1]; RVY74_14270 [WOA55261.1]; RVY74_18155 [WOA55964.1]; RVY74_15110 [WOA55417.1]
CE9 (1): RVY74_19455 (NagA) [WOA60109.1]
CE14 (1): RVY74_07760 (Bshb1) [WOA58963.1]
AA10 (1): RVY74_13705 [WOA55158.1]
AA10+CBM5 (3): RVY74_12275 [WOA59767.1]; RVY74_28645 [WOA60243.1]; RVY74_13560 [WOA55133.1]
CBM5 (5): RVY74_27655 [WOA60502.1]; RVY74_27660 [WOA60503.1]; RVY74_29690 [WOA60409.1]; RVY74_31455 [WOA60851.1]; RVY74_31045 [WOA60940.1]
CBM13 (1): RVY74_27780 [WOA60522.1]
CBM32 (1): RVY74_27575 [WOA60490.1]
CBM32+CBM32 (1): RVY74_27170 [WOA60422.1]
CBM34+GH13 (1): RVY74_19225 [WOA56167.1]
CBM41+CBM48+GH13 (1): RVY74_12640 (PulA) [WOA59836.1]
CBM48+GH13 (1): RVY74_23840 (GlgB) [WOA57031.1]
CBM50 (4): RVY74_07470 [WOA58910.1]; RVY74_07505 [WOA58916.1]; RVY74_21785 (SpoviD) [WOA56651.1]; RVY74_21625 (ExsA) [WOA56619.1]
CBM50+CBM50 (1): RVY74_17945 [WOA55923.1]
CBM68+CBM48+GH13 (1): RVY74_22955 (PulA) [WOA56866.1]